Heme O biosynthesis in Oceanobacillus zhaokaii

Class: Porphyrin-containing compound metabolism. Proteins placed by automatic annotation (unreviewed entries).

Sub-pathway: heme O from protoheme
Step 1 of 1: heme o synthase (EC 2.5.1.141). Genes: ctaB (CUC15_08575, A0A345PG37), ctaB (CUC15_03765, A0A345PM53)
  heme b + (2E,6E)-farnesyl diphosphate + H2O = Fe(II)-heme o + diphosphate [RHEA:28070]
